Protein translocation > endoplasmic reticulum > GET post-translational insertion system > GET4-GET5 scaffold subcomplex
Chlamydomonas reinhardtii, MapMan bin assignment (PLAZA 5.0)

Identifier: 23.3.2.3
Parent bin: Protein translocation > endoplasmic reticulum > GET post-translational insertion system
Child terms with annotated genes: Protein translocation > endoplasmic reticulum > GET post-translational insertion system > GET4-GET5 scaffold subcomplex > GET3-recruitment component GET4 (1)

Protein translocation > endoplasmic reticulum > GET post-translational insertion system > GET4-GET5 scaffold subcomplex > GET3-recruitment component GET4 (1):
- CHLRE_06g282950v5 (uncharacterized protein)
